Purine nucleotide biosynthesis in Vibrio nigripulchritudo

Class: Purine metabolism. Proteins placed by automatic annotation (unreviewed entries).

Other members. Genes: purR (VIBNI_A2113, U4JZ04)
